Organism: Pseudohalocynthiibacter aestuariivivens RR4-35, genome GCF_011040495.1 (Alphaproteobacteria); 11 of 14 orthologous groups of one pathway present.

- GlnS, Glutamyl-tRNA synthetase (COG0008; EC 6.1.1.17): G5B38_RS00755 (WP_165191960.1, 469 aa), G5B38_RS01890 (WP_165192165.1, 308 aa), G5B38_RS08615 (WP_165194086.1, 441 aa)
  tRNA(Glu) + L-glutamate + ATP = L-glutamyl-tRNA(Glu) + AMP + diphosphate
- HemL, Glutamate-1-semialdehyde aminotransferase (COG0001; EC 5.4.3.8): G5B38_RS02470 (WP_165192268.1, 440 aa), G5B38_RS05335 (WP_165193027.1, 430 aa), G5B38_RS08225 (WP_165193966.1, 435 aa)
  (S)-4-amino-5-oxopentanoate = 5-aminolevulinate
- HemB, Delta-aminolevulinic acid dehydratase (porphobilinogen synthase) (COG0113; EC 4.2.1.24): G5B38_RS01120 (WP_165192027.1, 332 aa)
  2 5-aminolevulinate = porphobilinogen + 2 H2O + H(+)
- HemC, Porphobilinogen deaminase (COG0181; EC 2.5.1.61): G5B38_RS07675 (WP_165193780.1, 315 aa)
  4 porphobilinogen + H2O = hydroxymethylbilane + 4 NH4(+)
- HemD, Uroporphyrinogen-III synthase (COG1587; EC 4.2.1.75): G5B38_RS07610 (WP_165193758.1, 251 aa)
  hydroxymethylbilane = uroporphyrinogen III + H2O
- HemE, Uroporphyrinogen-III decarboxylase (COG0407; EC 4.1.1.37): G5B38_RS07680 (WP_165193782.1, 344 aa)
  uroporphyrinogen III + 4 H(+) = coproporphyrinogen III + 4 CO2
- HemF, Coproporphyrinogen III oxidase, oxygen-dependent (COG0408; EC 1.3.3.3): G5B38_RS10480 (WP_165197810.1, 295 aa)
  coproporphyrinogen III + O2 + 2 H(+) = protoporphyrinogen IX + 2 CO2 + 2 H2O
- HemN, Coproporphyrinogen III oxidase, SAM-dependent (COG0635; EC 1.3.98.3): G5B38_RS05275 (WP_165193006.1, 451 aa), G5B38_RS11845 (WP_165195159.1, 395 aa), G5B38_RS15845 (WP_165196575.1, 451 aa)
  coproporphyrinogen III + 2 S-adenosyl-L-methionine = protoporphyrinogen IX + 2 5'-deoxyadenosine + 2 L-methionine + 2 CO2
- HemJ, Protoporphyrinogen oxidase HemJ (COG1981; EC 1.3.99.-): G5B38_RS11880 (WP_165195171.1, 149 aa), G5B38_RS14905 (WP_165196228.1, 170 aa)
- HemH, Protoheme ferro-lyase (ferrochelatase) (COG0276; EC 4.99.1.1): G5B38_RS11715 (WP_165195111.1, 354 aa)
- CysG2, Siroheme synthase (precorrin-2 oxidase/ferrochelatase domain) (COG1648; EC 1.3.1.76): G5B38_RS02725 (WP_165192314.1, 328 aa)
  precorrin-2 + NAD(+) = sirohydrochlorin + NADH + 2 H(+)
Not found in this genome: HemA (COG0373), FldA (COG0716), HemY (COG1232)

Pathway or system: Heme biosynthesis.
